Clusters of the STRING functional association network
Organism: Xenopus tropicalis

DNA replication initiation: orc1, mcm10, orc2, mcm3, orc6, mcm4, orc5, mcm6, mcm3-2, mcm2, cdc6, mcm5, CDT1, orc3, CDC45, orc4, mcm6.2, mcm7
MCM N-terminal domain, and DNA replication preinitiation complex assembly: mcm4, mcm2, mcm5, CDT1, CDC45, mcm6.2, mcm7
glutamyl-tRNA(Gln) amidotransferase complex, and asparaginyl-tRNA aminoacylation: qrsl1, gatc, gatb, NARS1, DARS2, tada3-2
Origin recognition complex: orc1, orc2, orc5, cdc6, orc3
Mixed, incl. Epsilon DNA polymerase complex, and GINS complex: POLA1, wdhd1, pole2, TIPIN, pole, gins1, pole3, CLSPN, pole4, gins4, gins2, timeless
GINS complex, and Replication fork arrest: TIPIN, gins1, gins4, gins2, timeless
Ctf18 RFC-like complex, and DNA clamp unloading: atad5, rfc3, rfc5, CHTF18, ndufv2-2, dscc1, cbx6, rfc2, rfc4, rad17
Replication factor C C-terminal domain, and DNA clamp loader activity: rfc3, rfc5, rfc2, rfc4, rad17
CST complex, and Primosome: epha7-2, ten1, stn1, ctc1, pola2, prim1
Fanconi anaemia nuclear complex, and CENP-S protein: fanca, LOC100497907, UBE2T, faap24, fancg, faap100, FANCM, LOC100490964, cenps, fancf, fancl, fancd2, FANCC, FANCI
Fanconi anaemia nuclear complex: fanca, LOC100497907, fancg, fancf, fancl, FANCC
DNA N-glycosylase activity, and Double-stranded DNA 3-5 exodeoxyribonuclease activity: neil1, mutyh, apex2, mpg, neil3, nthl1, tdg, smug1, apex1, CLIP4, hsd17b4-2, LOC100127659, mgmt, slc26a2-2, LOC100497434, mbd4, ENSXETP00000052247, ogg1
DNA N-glycosylase activity, and Double-stranded DNA 3-5 exodeoxyribonuclease activity: neil1, mutyh, apex2, neil3, nthl1, tdg, smug1, apex1, hsd17b4-2, LOC100127659, mbd4, ogg1
Endonuclease III, and Formamidopyrimidine-DNA glycosylase H2TH domain: neil1, mutyh, neil3, hsd17b4-2, ogg1
Sister chromatid cohesion, and Smc5-Smc6 complex: pds5b, WAPL, PDS5A, smc1a, mau2, stag1, adipor1-2, NSMCE4A, LOC101730787, NIPBL, SMC5, cdca5, smc3, ENSXETP00000025389, dalrd3-2, smc6, LOC100496941, smc6-2, esco2, ppp2r2c-2, RAD21, tpt1-2, smc1b, ctcf, nsmce1, ENSXETP00000045247, stag1-2, nsmce3, ENSXETP00000047285, esco1, stag3, nsmce2
Cohesin complex, and Mitotic sister chromatid cohesion: pds5b, WAPL, PDS5A, smc1a, mau2, stag1, NIPBL, cdca5, smc3, ENSXETP00000025389, esco2, RAD21, smc1b, stag1-2, esco1
Cohesin complex, and Cohesin loading: pds5b, WAPL, PDS5A, smc1a, stag1, NIPBL, smc3, RAD21, smc1b, stag1-2
Nuclear cohesin complex, and Cohesin loading: PDS5A, NIPBL, smc3, RAD21, smc1b
Mixed, incl. Smc5-Smc6 complex, and Helically-extended SH3 domain: adipor1-2, NSMCE4A, LOC101730787, SMC5, dalrd3-2, smc6, LOC100496941, smc6-2, ppp2r2c-2, tpt1-2, nsmce1, ENSXETP00000045247, nsmce3, ENSXETP00000047285, nsmce2
Smc5-Smc6 complex, and Mucin-2 protein WxxW repeating region: adipor1-2, NSMCE4A, SMC5, smc6, LOC100496941, smc6-2, tpt1-2, nsmce1, nsmce3, nsmce2
Smc5-Smc6 complex: NSMCE4A, SMC5, nsmce1, nsmce3, nsmce2
Mixed, incl. Peptidyl-tRNA hydrolase, and This domain is found in peptide chain release factors.: mtrf1, PTRH1, ola1, hemk1, cldn12, ENSXETP00000033805, n6amt1, mtrf1l
Mixed, incl. Ribonuclease H2 complex, and dGTP binding: c16orf72, rnaseh2a, rnaseh2c, cpne4, SAMHD1, trex2, hepacam2, dcaf1, rnaseh2b, ung
Ribonuclease H2 complex, and dGTP binding: c16orf72, rnaseh2a, rnaseh2c, SAMHD1, rnaseh2b
Mixed, incl. Mitotic sister chromatid segregation, and Negative regulation of sister chromatid segregation: KNTC1, cenpe, pclaf, mad2l1, dlgap5, mad1l1, aspm, kif4a, nek2, zwilch, kif23, pbk, melk, racgap1, incenp, cdca3, prc1.2, ccna1, ESPL1, kif18a, sertad1, LOC100494653, bub1, ANLN, ube2c, KIF18B, CENPF, ttk, cdca9, kif2c, anln, ccna2, shcbp1, kif11, LOC101732421, tpx2, cdk1, spag5, cdc20b, bub3, cdca2, LOC100498440, ENSXETP00000040621, prc1, ect2, aurkb, foxm1, cep55, kif20b, kif20a, racgap1.2, bub1b, nusap1, cdca8
Mixed, incl. Mitotic sister chromatid segregation, and Negative regulation of sister chromatid segregation: KNTC1, cenpe, pclaf, mad2l1, dlgap5, mad1l1, aspm, kif4a, nek2, zwilch, kif23, pbk, melk, racgap1, cdca3, prc1.2, ccna1, ESPL1, kif18a, LOC100494653, bub1, ANLN, ube2c, KIF18B, CENPF, ttk, kif2c, ccna2, shcbp1, kif11, tpx2, cdk1, spag5, cdc20b, bub3, cdca2, LOC100498440, ENSXETP00000040621, prc1, ect2, foxm1, cep55, racgap1.2, bub1b, nusap1
Mixed, incl. Spindle elongation, and Microtubule end: cenpe, pclaf, dlgap5, aspm, kif4a, nek2, kif23, pbk, melk, racgap1, cdca3, prc1.2, ccna1, ESPL1, kif18a, LOC100494653, ANLN, ube2c, KIF18B, CENPF, kif2c, ccna2, shcbp1, kif11, tpx2, cdk1, spag5, cdc20b, cdca2, LOC100498440, ENSXETP00000040621, prc1, ect2, foxm1, cep55, racgap1.2, bub1b, nusap1
Mixed, incl. Spindle elongation, and Cdc20:Phospho-APC/C mediated degradation of Cyclin A: cenpe, pclaf, dlgap5, aspm, kif4a, nek2, pbk, melk, cdca3, ccna1, ESPL1, LOC100494653, ube2c, KIF18B, CENPF, kif2c, ccna2, kif11, tpx2, cdk1, spag5, cdc20b, cdca2, LOC100498440, prc1, foxm1, cep55, bub1b, nusap1
Mixed, incl. Cdc20:Phospho-APC/C mediated degradation of Cyclin A, and Pronucleus: cenpe, dlgap5, aspm, nek2, pbk, melk, cdca3, ccna1, ESPL1, ube2c, CENPF, kif2c, ccna2, kif11, tpx2, cdk1, spag5, cdc20b, LOC100498440, prc1, foxm1, cep55, bub1b, nusap1
Mixed, incl. Cdc20:Phospho-APC/C mediated degradation of Cyclin A, and Pronucleus: cenpe, dlgap5, aspm, nek2, pbk, cdca3, ccna1, ube2c, CENPF, kif2c, ccna2, kif11, tpx2, cdk1, cdc20b, prc1, cep55, bub1b, nusap1
Mixed, incl. Outer kinetochore, and Mitotic spindle midzone: cenpe, dlgap5, aspm, nek2, pbk, CENPF, kif2c, kif11, tpx2, prc1, cep55, bub1b, nusap1
Mixed, incl. TSG101 and ALIX binding domain of CEP55, and Chromosome movement towards spindle pole: cenpe, dlgap5, aspm, CENPF, kif11, cep55
Cyclin-A, N-terminal APC/C binding region, and Phosphorylation of Emi1: ccna1, ube2c, ccna2, cdk1, cdc20b
Centralspindlin complex, and Membrane attack complex component/perforin domain, conserved site: kif23, racgap1, ANLN, shcbp1, ENSXETP00000040621, ect2, racgap1.2
Mitotic checkpoint complex, and Kinetochore binding: mad2l1, mad1l1, bub1, ttk, bub3
Chromosome passenger complex: incenp, cdca9, LOC101732421, aurkb, cdca8
Positive regulation of chromosome condensation: ncapg, NCAPD2, smc2, ncaph, SMC4
Mixed, incl. Pseudouridine synthase activity, and Ferrous iron transport protein B: mrm3, mettl15, GTPBP3, ergic3, gtpbp10, mtg1, DDX28, mtg2, malsu1, ERAL1, pus7l, RPUSD1, gtpbp6, trmu, cdk5rap1, rpusd4, GTPBP8, pus3, ERGIC1, YBEY, mettl17, NOA1, trit1, ergic2, mterf4, pus7, amfr-2, tfb1m, nsun4, RPUSD3, RPUSD2
Mixed, incl. Pseudouridine synthase activity, and Ferrous iron transport protein B: mrm3, mettl15, gtpbp10, mtg1, DDX28, mtg2, malsu1, ERAL1, pus7l, RPUSD1, rpusd4, GTPBP8, pus3, YBEY, mettl17, NOA1, mterf4, pus7, amfr-2, tfb1m, nsun4, RPUSD3, RPUSD2
Centromere complex assembly, and NMS complex: cenpu, pax8-2, ndc80, mis12, cenpo, nsl1, cenpm, dsn1, cenpc, pmf1, cenpt, spc24, cenpi, CENPW, nuf2, cenpn, cenpl, CENPK, spc25, knl1
